NAD metabolism in Obesumbacterium proteus DSM 2777
Subsystem of AGORA2 Obesumbacterium proteus DSM 2777, a genome-scale metabolic model of Obesumbacterium proteus DSM 2777, version 2.01. It holds 19 reactions and 19 genes.
Reactions are grouped by the subsystem they have in other AGORA2 strains.

reaction | equation | compartment | EC | gene rule | PMID
ASPO1: L-aspartate oxidase | L-aspartate + H2O + O2 => Hydrogen peroxide + Ammonium + Oxaloacetate | cytoplasm | 1.4.3.16 | DSM2777_RS20580 | -
ASPO5: L-aspartate oxidase | L-aspartate + Fumarate => H+ + Iminoaspartate + Succinate | cytoplasm | 1.4.3.16 | - | -
QULNS: quinolinate synthase | Dihydroxyacetone phosphate + Iminoaspartate => 2 H2O + phosphate + quinolinate(2-) | cytoplasm | 4.1.99.- | DSM2777_RS12245 | -
NNDPR: Nicotinate-Nucleotide Diphosphorylase (Carboxylating) | 2 H+ + 5-Phospho-alpha-D-ribose 1-diphosphate + quinolinate(2-) => CO2 + Nicotinate D-ribonucleotide + Diphosphate | cytoplasm | 2.4.2.19 | DSM2777_RS07310 | -
NNATr: Nicotinate-Nucleotide Adenylyltransferase | ATP + H+ + Nicotinate D-ribonucleotide => Deamino-NAD+ + Diphosphate | cytoplasm | 2.7.7.1, 2.7.7.18 | DSM2777_RS11645 | -
NADS1: NAD synthase (nh3) | ATP + Deamino-NAD+ + Ammonium => AMP + H+ + NAD+ + Diphosphate | cytoplasm | 6.3.1.5, 6.3.5.1 | DSM2777_RS07975 | -
NADS2: NAD Synthase (Glutamine-Hydrolysing) | ATP + Deamino-NAD+ + L-glutamine + H2O => AMP + L-glutamate + H+ + NAD+ + Diphosphate | cytoplasm | 6.3.5.1 | DSM2777_RS07975 | -
NNDMBRT: Nicotinate-nucleotide dimethylbenzimidazole phosphoribosyltransferase | 5,6-Dimethylbenzimidazole + Nicotinate D-ribonucleotide => N1-(5-Phospho-alpha-D-ribosyl)-5,6-dimethylbenzimidazole + H+ + Nicotinate | cytoplasm | 2.4.2.21 | DSM2777_RS13945 or DSM2777_RS20735 | -
NAPRT: NAPRTase | H+ + Nicotinate + 5-Phospho-alpha-D-ribose 1-diphosphate => Nicotinate D-ribonucleotide + Diphosphate | cytoplasm | 2.4.2.11 | DSM2777_RS13675 | -
NT5C: Nicotinate D-Ribonucleotide Phosphohydrolase | H2O + Nicotinate D-ribonucleotide => Nicotinate D-ribonucleoside + phosphate | cytoplasm | 3.1.3.-, 3.1.3.5 | DSM2777_RS11960 | -
NP1_r: nucleotide phosphatase | H+ + Nicotinate + alpha-D-Ribose 1-phosphate <=> Nicotinate D-ribonucleoside + phosphate | cytoplasm | 2.4.2.1 | DSM2777_RS15430 or DSM2777_RS21955 or DSM2777_RS00650 | -
ASPO6: L-aspartate oxidase | L-aspartate + O2 => Hydrogen peroxide + H+ + Iminoaspartate | cytoplasm | 1.4.3.16 | DSM2777_RS20580 | -
NADK: NAD Kinase | ATP + NAD+ => ADP + H+ + NADP+ | cytoplasm | 2.7.1.23 | DSM2777_RS20610 | -
NADK2: NAD kinase (dTTP) | dTTP + NAD+ => dTDP + H+ + NADP+ | cytoplasm | 2.7.1.23 | DSM2777_RS20610 | -
NMNAT: nicotinamide-nucleotide adenylyltransferase | ATP + H+ + NMN => NAD+ + Diphosphate | cytoplasm | 2.7.7.1, 2.7.7.18 | DSM2777_RS06660 | -
NMNPH: NMN phosphatase | ADP + H+ + NMN => ATP + N-Ribosylnicotinamide | cytoplasm | 3.1.3.2 | DSM2777_RS06660 | -
PNP: Purine-Nucleoside Phosphorylase | phosphate + N-Ribosylnicotinamide <=> H+ + Nicotinamide + alpha-D-Ribose 1-phosphate | cytoplasm | 2.4.2.-, 2.4.2.1 | DSM2777_RS21955 or DSM2777_RS15430 or DSM2777_RS00650 or DSM2777_RS16750 | -
NNAM: nicotinamidase | H2O + Nicotinamide => Nicotinate + Ammonium | cytoplasm | 3.5.1.19 | DSM2777_RS10095 | -
THD1: NAD(P) transhydrogenase (B-specific) | NAD+ + NADPH <=> NADH + NADP+ | cytoplasm | 1.6.1.1 | DSM2777_RS03470 or DSM2777_RS16500 or DSM2777_RS16495 | -

Genes: DSM2777_RS20580, DSM2777_RS20610, DSM2777_RS07975, DSM2777_RS13675, DSM2777_RS06660, DSM2777_RS10095, DSM2777_RS11645, DSM2777_RS13945, DSM2777_RS20735, DSM2777_RS07310, DSM2777_RS15430, DSM2777_RS21955, DSM2777_RS00650, DSM2777_RS11960, DSM2777_RS16750, DSM2777_RS12245, DSM2777_RS03470, DSM2777_RS16500, DSM2777_RS16495